L-threonine biosynthesis in Litchfieldia salsa

Class: Amino-acid biosynthesis. Proteins placed by automatic annotation (unreviewed entries).

Sub-pathway: L-threonine from L-aspartate
Step 1 of 5: aspartate kinase (EC 2.7.2.4). Genes: SAMN05216565_10168 (A0A1H0NXY0), SAMN05216565_10225 (A0A1H0R4L3), SAMN05216565_10820 (A0A1H0VX95)
  L-aspartate + ATP = 4-phospho-L-aspartate + ADP [RHEA:23776]
Step 2 of 5: aspartate-semialdehyde dehydrogenase (EC 1.2.1.11). Genes: asd (SAMN05216565_10226, A0A1H0R3F5)
  L-aspartate 4-semialdehyde + phosphate + NADP(+) = 4-phospho-L-aspartate + NADPH + H(+) [RHEA:24284]
Step 3 of 5: homoserine dehydrogenase (EC 1.1.1.3). Genes: SAMN05216565_11380 (A0A1H0WQB3)
  L-homoserine + NADP(+) = L-aspartate 4-semialdehyde + NADPH + H(+) [RHEA:15761]
Step 4 of 5: homoserine kinase (EC 2.7.1.39). Genes: thrB (SAMN05216565_11382, A0A1H0WQD3)
  L-homoserine + ATP = O-phospho-L-homoserine + ADP + H(+) [RHEA:13985]
Step 5 of 5: threonine synthase (EC 4.2.3.1). Genes: SAMN05216565_11381 (A0A1H0WQH6)
  O-phospho-L-homoserine + H2O = L-threonine + phosphate [RHEA:10840]
